Urea degradation in Podospora anserina S mat+

Class: Nitrogen metabolism. Proteins placed by automatic annotation (unreviewed entries).

Sub-pathway: CO(2) and NH(3) from urea (urease route)
Step 1 of 1: urease (EC 3.5.1.5). Genes: B2AYG6
  urea + 2 H2O + H(+) = hydrogencarbonate + 2 NH4(+) [RHEA:20557]
